Organism: Triticum turgidum
Source: MapMan bin assignment (PLAZA 5.0)

Triskelion structure (10):
TRITD2Av1G012280, TRITD2Av1G288050, TRITD2Bv1G017880, TRITD2Bv1G257050, TRITD4Av1G143410, TRITD4Bv1G059390, TRITD5Av1G114770, TRITD5Bv1G097670, TRITD7Av1G280960, TRITD7Bv1G233360

AP-1 network cargo adaptor complex (12):
TRITD1Av1G205660, TRITD1Bv1G194410, TRITD3Av1G170340, TRITD3Bv1G149180, TRITD4Av1G124180, TRITD4Bv1G075690, TRITD5Av1G214380, TRITD5Bv1G210810, TRITD6Av1G214880, TRITD6Bv1G213290, TRITD7Av1G038600, TRITD7Bv1G011160

AP-2 cargo adaptor complex (7):
TRITD4Av1G124180, TRITD4Bv1G075690, TRITD4Bv1G207350, TRITD5Av1G076720, TRITD5Av1G258040, TRITD6Av1G168170, TRITD6Bv1G153980

AP-3 cargo adaptor complex (8):
TRITD1Av1G136370 TRITD1Av1G155240 TRITD1Bv1G130560 TRITD1Bv1G142090 TRITD3Av1G284360 TRITD3Bv1G279800 TRITD4Av1G027920 TRITD4Bv1G141990

AP-4 vacuole cargo adaptor complex (7):
TRITD3Av1G241170, TRITD6Bv1G048050, TRITD2Bv1G063970, TRITD3Bv1G232840, TRITD3Av1G150460, TRITD2Av1G052290, TRITD3Bv1G133330

AP-5 cargo adaptor complex (6):
TRITD6Av1G225530, TRITD2Bv1G225520, TRITD2Av1G263070, TRITD6Bv1G225510, TRITD5Av1G055870, TRITD5Bv1G050340

TPLATE cargo co-adaptor complex (18):
TRITD4Bv1G033660, TRITD5Bv1G238750, TRITD3Av1G157000, TRITD4Bv1G130110, TRITD4Av1G041030, TRITD4Bv1G126890, TRITD4Av1G221920, TRITD2Av1G003440, TRITD2Bv1G003970, TRITD5Bv1G251000, TRITD4Av1G261390, TRITD3Bv1G137860, TRITD4Av1G166470, TRITD7Av1G001550, TRITD4Av1G044260, TRITD4Bv1G184560, TRITD7Av1G276720, TRITD5Av1G239280

Accessory factor activities (21):
TRITD3Av1G065940, TRITD3Av1G151850, TRITD3Bv1G153710, TRITD3Av1G172930, TRITD3Bv1G134450, TRITD5Av1G050970, TRITD6Bv1G067870, TRITD1Bv1G219460, TRITD5Bv1G046880, TRITD1Av1G222010, TRITD4Bv1G156470, TRITD4Av1G129960, TRITD5Av1G172150, TRITD7Av1G256200, TRITD1Av1G206590, TRITD4Av1G015050, TRITD6Av1G059030, TRITD7Bv1G206150, TRITD3Bv1G071530, TRITD4Bv1G053910, TRITD1Bv1G202270

Plasma membrane detachment (4):
TRITD7Bv1G043180, TRITD6Bv1G182920, TRITD6Av1G192010, TRITD7Av1G068080

MapMan bin: Vesicle trafficking > post-Golgi trafficking > clathrin coated vesicle (CCV) machinery
Identifier: 22.3.1
Parent bin: Vesicle trafficking > post-Golgi trafficking
Child terms with annotated genes: Vesicle trafficking > post-Golgi trafficking > clathrin coated vesicle (CCV) machinery > clathrin triskelion structure (10); Vesicle trafficking > post-Golgi trafficking > clathrin coated vesicle (CCV) machinery > AP-1 trans-Golgi network cargo adaptor complex (12); Vesicle trafficking > post-Golgi trafficking > clathrin coated vesicle (CCV) machinery > AP-2 cargo adaptor complex (7); Vesicle trafficking > post-Golgi trafficking > clathrin coated vesicle (CCV) machinery > AP-3 cargo adaptor complex (8); Vesicle trafficking > post-Golgi trafficking > clathrin coated vesicle (CCV) machinery > AP-4 vacuole cargo adaptor complex (7); Vesicle trafficking > post-Golgi trafficking > clathrin coated vesicle (CCV) machinery > AP-5 cargo adaptor complex (6); Vesicle trafficking > post-Golgi trafficking > clathrin coated vesicle (CCV) machinery > TPLATE cargo co-adaptor complex (18); Vesicle trafficking > post-Golgi trafficking > clathrin coated vesicle (CCV) machinery > CCV accessory factor activities (21); Vesicle trafficking > post-Golgi trafficking > clathrin coated vesicle (CCV) machinery > CCV plasma membrane detachment (4)
